One subsystem of AGORA2 Lactobacillus rhamnosus ERR2221226, a genome-scale metabolic model of Lactobacillus rhamnosus ERR2221226, version 2.01: 5 reactions and 4 genes.
Reactions are grouped by the subsystem they have in other AGORA2 strains.

1. 4-(cytidine 5-diphospho)-2-C-methyl-D-erythritol kinase, EC 2.7.1.148
   4-(cytidine 5-diphospho)-2-C-methyl-D-erythritol + ATP → 2-phospho-4-(cytidine 5-diphospho)-2-C-methyl-D-erythritol + ADP + H+  (cytoplasm)
   Genes: ERR2221226.contigs.RAST.CDS.2487
   MetaNetX MNXR1102

2. geranylgeranyltranstransferase, EC 2.5.1.81
   2-trans,6-trans,10-trans-geranylgeranyl diphosphate(3-) + Isopentenyl diphosphate → all-trans-Pentaprenyl diphosphate + Diphosphate  (cytoplasm)
   Genes: ERR2221226.contigs.RAST.CDS.657 or ERR2221226.contigs.RAST.CDS.370 or ERR2221226.contigs.RAST.CDS.658
   MetaNetX MNXR71442

3. trans-pentaprenyltranstransferase, EC 2.5.1.90
   Isopentenyl diphosphate + all-trans-Pentaprenyl diphosphate → all-trans-Hexaprenyl diphosphate + Diphosphate  (cytoplasm)
   Genes: ERR2221226.contigs.RAST.CDS.370 or ERR2221226.contigs.RAST.CDS.657 or ERR2221226.contigs.RAST.CDS.658
   MetaNetX MNXR74519

4. trans-hexaprenyltranstransferase, EC 2.5.1.30
   all-trans-Hexaprenyl diphosphate + Isopentenyl diphosphate → all-trans-Heptaprenyl diphosphate + Diphosphate  (cytoplasm)
   Genes: ERR2221226.contigs.RAST.CDS.658 and (ERR2221226.contigs.RAST.CDS.370 or ERR2221226.contigs.RAST.CDS.657)
   MetaNetX MNXR69238

5. all-trans-Heptaprenyltransferase, EC 2.5.1.90
   all-trans-Heptaprenyl diphosphate + Isopentenyl diphosphate → all-trans-Octaprenyl diphosphate + Diphosphate  (cytoplasm)
   MetaNetX MNXR74518

Subsystem: Terpenoid backbone biosynthesis